Carbohydrate-active enzymes of one genome, by CAZy family (locus or protein name [GenBank protein]).
Glycoside Hydrolases (GH) in 19 proteins; GlycosylTransferases (GT) in 25 proteins; Carbohydrate Esterases (CE) in 3 proteins; Carbohydrate-Binding Modules (CBM) in 5 proteins

GH3
  KE624_20630 (NagZ) [QXP38052.1]
GH20
  KE624_13085 [QXP36792.1]
GH23
  KE624_16910 [QXP37433.1]
  KE624_14645 (MltF) [QXP37054.1]
  KE624_06345 [QXP40163.1]
GH23+CBM50+CBM50+CBM50
  KE624_16965 [QXP37442.1]
GH57
  KE624_13835 [QXP36916.1]
GH73
  KE624_13970 (FlgJ) [QXP36938.1]
GH77
  KE624_13010 (MalQ) (fragment) [QXP36779.1]
GH103
  KE624_18735 [QXP37734.1]
  KE624_16160 [QXP40300.1]
  KE624_01625 (MltB) [QXP38500.1]
GH109
  KE624_14985 [QXP37112.1]
GHnc
  KE624_21715 [QXP40449.1]
  KE624_21365 [QXP38171.1]
  KE624_01630 [QXP38501.1]
  KE624_18985 (MltG) [QXP37777.1]
GT1
  KE624_04325 [QXP38971.1]
GT2
  KE624_05300 [QXP39141.1]
  KE624_09595 [QXP40205.1]
  KE624_07265 [QXP39467.1]
GT4
  KE624_17935 [QXP37609.1]
  KE624_17920 [QXP37606.1]
  KE624_14270 (fragment) [QXP36990.1]
  KE624_14260 [QXP36988.1]
  KE624_07220 [QXP39459.1]
GT5
  KE624_13035 [QXP40253.1]
GT9
  KE624_07250 [QXP39464.1]
  KE624_07200 [QXP39456.1]
GT19
  KE624_00190 (LpxB) [QXP38252.1]
GT25
  KE624_07230 [QXP39461.1]
GT26
  KE624_14275 [QXP36991.1]
GT28
  KE624_09120 (MurG) [QXP39786.1]
GT30
  KE624_07190 (WaaA) [QXP39454.1]
GT35
  KE624_13025 [QXP36782.1]
GT51
  KE624_11840 (MrcB) [QXP36584.1]
  KE624_04585 (PbpC) [QXP39020.1]
  KE624_08530 [QXP39680.1]
GT104
  KE624_17785 (EarP) [QXP37581.1]
GT119
  KE624_09115 (FtsW) [QXP39785.1]
  KE624_01620 (RodA) [QXP38499.1]
GT128
  KE624_14265 [QXP36989.1]
CE9
  KE624_13100 (NagA) [QXP36795.1]
  KE624_15005 (NagA) [QXP40286.1]
CE11
  KE624_09145 (LpxC) [QXP39791.1]
CBM13
  KE624_14770 [QXP37074.1]
CBM48+GH13
  KE624_13020 (GlgX) [QXP36781.1]
  KE624_13015 (GlgB) [QXP36780.1]
CBM50
  KE624_10200 [QXP39969.1]

Name of this entry: Shewanella algae CCU4054.